Organism: Schrenkiella parvula
Source: MapMan bin assignment (PLAZA 5.0)

Genes assigned to this bin (2):
- SpUn0031_0030
- Sp4g27290

MapMan bin: RNA processing > RNA modification > N6-threonylcarbamoylation > mitochondrial tRNA threonylcarbamoyl transferase
Identifier: 16.5.2.3
Parent bin: RNA processing > RNA modification > N6-threonylcarbamoylation
